# Pyruvate metabolism - Terrirhizobium terrae
KEGG pathway asit00620
Organism: Terrirhizobium terrae (Prokaryotes > Bacteria > Alphaproteobacteria > Terrirhizobium)
The steps and any description are KEGG's general ones. This genome's genes are matched to them by orthology.
Class: Metabolism > Carbohydrate metabolism

CAM (Crassulacean acid metabolism), light (module M00169, complete in this genome):
Step 1: (S)-Malate <=> Pyruvate + CO2. (S)-Malate + NADP+ <=> Pyruvate + CO2 + NADPH + H+ (R00216, EC 1.1.1.40). Catalysed by malate dehydrogenase (oxaloacetate-decarboxylating)(NADP+): N7E02_17810.
Step 2: Pyruvate <=> Phosphoenolpyruvate. ATP + Pyruvate + Orthophosphate <=> AMP + Phosphoenolpyruvate + Diphosphate (R00206, EC 2.7.9.1). Catalysed by pyruvate, orthophosphate dikinase: ppdK (N7E02_20520).

Further reactions:
  Pyruvate + Thiamin diphosphate => 2-(alpha-Hydroxyethyl)thiamine diphosphate. Pyruvate + Thiamin diphosphate <=> 2-(alpha-Hydroxyethyl)thiamine diphosphate + CO2 (R00014, EC 1.2.4.1). Catalysed by pyruvate dehydrogenase E1 component subunit alpha: pdhA (N7E02_27055).
  2-(alpha-Hydroxyethyl)thiamine diphosphate + Enzyme N6-(lipoyl)lysine <=> [Dihydrolipoyllysine-residue acetyltransferase] S-acetyldihydrolipoyllysine + Thiamin diphosphate (R03270, EC 1.2.4.1). Catalysed by pyruvate dehydrogenase E1 component subunit alpha: pdhA.
  [Dihydrolipoyllysine-residue acetyltransferase] S-acetyldihydrolipoyllysine <=> Acetyl-CoA + Enzyme N6-(dihydrolipoyl)lysine. Acetyl-CoA + Enzyme N6-(dihydrolipoyl)lysine <=> CoA + [Dihydrolipoyllysine-residue acetyltransferase] S-acetyldihydrolipoyllysine (R02569, EC 2.3.1.12). Catalysed by pyruvate dehydrogenase E2 component (dihydrolipoyllysine-residue acetyltransferase): N7E02_27045.
  Enzyme N6-(dihydrolipoyl)lysine <=> Enzyme N6-(lipoyl)lysine. Enzyme N6-(dihydrolipoyl)lysine + NAD+ <=> Enzyme N6-(lipoyl)lysine + NADH + H+ (R07618, EC 1.8.1.4). Catalysed by dihydrolipoyl dehydrogenase: lpdA (N7E02_12970), lpdA (N7E02_27030).
  Oxaloacetate <=> (S)-Malate. (S)-Malate + NAD+ <=> Oxaloacetate + NADH + H+ (R00342, EC 1.1.1.37). Catalysed by malate dehydrogenase: mdh (N7E02_13005).
  Phosphoenolpyruvate => Pyruvate. ATP + Pyruvate <=> ADP + Phosphoenolpyruvate (R00200, EC 2.7.1.40). Catalysed by pyruvate kinase: pyk (N7E02_09325).
  Acetate <=> Acetyl adenylate. ATP + Acetate <=> Diphosphate + Acetyl adenylate (R00316, EC 6.2.1.1). Catalysed by acetyl-CoA synthetase: acs (N7E02_15070).
  Acetyl adenylate <=> Acetyl-CoA. Acetyl adenylate + CoA <=> AMP + Acetyl-CoA (R00236, EC 6.2.1.1). Catalysed by acetyl-CoA synthetase: acs.
  Acetyl-CoA => Acetoacetyl-CoA. 2 Acetyl-CoA <=> CoA + Acetoacetyl-CoA (R00238, EC 2.3.1.9). Catalysed by acetyl-CoA C-acetyltransferase: N7E02_02955, N7E02_18590.
  Acetyl-CoA => (S)-Malate. (S)-Malate + CoA <=> Acetyl-CoA + H2O + Glyoxylate (R00472, EC 2.3.3.9). Catalysed by malate synthase: N7E02_15395.
  Pyruvate => Oxaloacetate. ATP + Pyruvate + HCO3- <=> ADP + Orthophosphate + Oxaloacetate (R00344, EC 6.4.1.1). Catalysed by pyruvate carboxylase: pyc (N7E02_13650).
  Pyruvate => Acetate. Pyruvate + Ubiquinone + H2O <=> Acetate + Ubiquinol + CO2 (R03145, EC 1.2.5.1). Catalysed by pyruvate dehydrogenase (quinone): poxB (N7E02_01255).
  Acetate <=> Acetyl-CoA. Succinyl-CoA + Acetate <=> Acetyl-CoA + Succinate (R10343, EC 2.8.3.18). Catalysed by succinyl-CoA:acetate CoA-transferase: N7E02_00950.
  Acetyl-CoA => Malonyl-CoA. ATP + Acetyl-CoA + HCO3- <=> ADP + Orthophosphate + Malonyl-CoA (R00742, EC 6.4.1.2). Catalysed by acetyl-CoA carboxylase carboxyl transferase subunit alpha: N7E02_12720; acetyl-CoA carboxylase carboxyl transferase subunit beta: accD (N7E02_15245); acetyl-CoA carboxylase biotin carboxyl carrier protein: accB (N7E02_23740).
  Acetyl-CoA => alpha-Isopropylmalate. alpha-Isopropylmalate + CoA <=> Acetyl-CoA + 3-Methyl-2-oxobutanoic acid + H2O (R01213, EC 2.3.3.13). Catalysed by 2-isopropylmalate synthase: cimA (N7E02_22375).
  (R)-Lactate => Pyruvate. (R)-Lactate + 2 Ferricytochrome c <=> Pyruvate + 2 Ferrocytochrome c + 2 H+ (R00197, EC 1.1.2.4). Catalysed by D-lactate dehydrogenase (cytochrome): N7E02_27395.
  Oxaloacetate <=> Phosphoenolpyruvate. ATP + Oxaloacetate <=> ADP + Phosphoenolpyruvate + CO2 (R00341, EC 4.1.1.49). Catalysed by phosphoenolpyruvate carboxykinase (ATP): N7E02_15320.
  Phosphoenolpyruvate => Pyruvate. Nucleoside triphosphate + Pyruvate <=> NDP + Phosphoenolpyruvate (R02320, EC 2.7.1.40). Catalysed by pyruvate kinase: pyk.
  Acetaldehyde <=> Acetate. Acetaldehyde + NAD+ + H2O <=> Acetate + NADH + H+ (R00710, EC 1.2.1.3). Catalysed by aldehyde dehydrogenase (NAD+): N7E02_08745.
  Acetaldehyde <=> Acetate. Acetaldehyde + NADP+ + H2O <=> Acetate + NADPH + H+ (R00711, EC 1.2.1.-). Catalysed by aldehyde dehydrogenase: N7E02_24080.
  (R)-S-Lactoylglutathione => (R)-Lactate. (R)-S-Lactoylglutathione + H2O <=> Glutathione + (R)-Lactate (R01736, EC 3.1.2.6). Catalysed by hydroxyacylglutathione hydrolase: N7E02_28225.
  (R)-Lactaldehyde <=> Methylglyoxal. (R)-Lactaldehyde + NAD+ <=> Methylglyoxal + NADH + H+ (R02527, EC 1.1.1.79). Catalysed by glyoxylate/hydroxypyruvate reductase: N7E02_16520.
  (R)-S-Lactoylglutathione <=> Methylglyoxal. (R)-S-Lactoylglutathione <=> Glutathione + Methylglyoxal (R02530, EC 4.4.1.5). Catalysed by lactoylglutathione lyase: N7E02_08765, gloA (N7E02_24830).

Modules complete in this genome:
  CAM (Crassulacean acid metabolism), light (M00169)
